Clavulanic acid biosynthesis - Streptomyces pratensis
KEGG pathway sfa00331
Organism: Streptomyces pratensis (Prokaryotes > Bacteria > Actinomycetota > Streptomyces)
Genes are placed on KEGG's reference pathway by orthology. The organism may not use every step.
Class: Metabolism > Biosynthesis of other secondary metabolites

## Clavaminate biosynthesis, arginine + glyceraldehyde-3P => clavaminate (module M00674, complete in this genome)
Step 1: L-Arginine + D-Glyceraldehyde 3-phosphate => L-N2-(2-Carboxyethyl)arginine. D-Glyceraldehyde 3-phosphate + L-Arginine <=> L-N2-(2-Carboxyethyl)arginine + Orthophosphate (R05465, EC 2.5.1.66). Catalysed by N2-(2-carboxyethyl)arginine synthase: Sfla_0555.
Step 2: L-N2-(2-Carboxyethyl)arginine => Deoxyguanidinoproclavaminic acid. L-N2-(2-Carboxyethyl)arginine + ATP <=> Deoxyguanidinoproclavaminic acid + AMP + Diphosphate (R05467, EC 6.3.3.4). Catalysed by (carboxyethyl)arginine beta-lactam-synthase: Sfla_0556.
Step 3: Deoxyguanidinoproclavaminic acid => Guanidinoproclavaminic acid. Deoxyguanidinoproclavaminic acid + 2-Oxoglutarate + Oxygen <=> Guanidinoproclavaminic acid + Succinate + CO2 (R05466, EC 1.14.11.21). Catalysed by clavaminate synthase: Sfla_0558.
Step 4: Guanidinoproclavaminic acid => Proclavaminic acid. Guanidinoproclavaminic acid + H2O <=> Proclavaminic acid + Urea (R05357, EC 3.5.3.22). Catalysed by proclavaminate amidinohydrolase: Sfla_0557.
Step 5: Proclavaminic acid => Dihydroclavaminic acid. Proclavaminic acid + Oxygen + 2-Oxoglutarate <=> Dihydroclavaminic acid + CO2 + Succinate + H2O (R05468, EC 1.14.11.21). Catalysed by clavaminate synthase: Sfla_0558.
Step 6: Dihydroclavaminic acid => Clavaminic acid. Dihydroclavaminic acid + Oxygen + 2-Oxoglutarate <=> Clavaminic acid + Succinate + CO2 + H2O (R05469, EC 1.14.11.21). Catalysed by clavaminate synthase: Sfla_0558.

## Further reactions
- Clavulanate-9-aldehyde => Clavulanic acid. Clavulanate-9-aldehyde + NADPH + H+ <=> Clavulanic acid + NADP+ (R05471). Catalysed by clavulanate-9-aldehyde reducatase: Sfla_0547.

## Modules complete in this genome
- Clavaminate biosynthesis, arginine + glyceraldehyde-3P => clavaminate (M00674)
